Phytohormone action > signalling peptides > NCRP (non-cysteine-rich-peptide) category > CLE-TDIF-peptide activity > TDIF-peptide receptor (PXY)
Cucumis sativus L., MapMan bin assignment (PLAZA 5.0)

Identifier: 11.10.1.9.2
Parent bin: Phytohormone action > signalling peptides > NCRP (non-cysteine-rich-peptide) category > CLE-TDIF-peptide activity

Genes assigned to this bin (1):
- CsaV3_4G004030
